Tetrahydrofolate interconversion in Flavobacterium cheongpyeongense

Class: One-carbon metabolism. Proteins placed by automatic annotation (unreviewed entries).

Member: glycine hydroxymethyltransferase (EC 2.1.2.1). Genes: glyA (DMB65_07535, A0A2V4BQE7)
  (6R)-5,10-methylene-5,6,7,8-tetrahydrofolate + glycine + H2O = (6S)-5,6,7,8-tetrahydrofolate + L-serine [RHEA:15481]
Member: methylenetetrahydrofolate reductase (NADH) (EC 1.5.1.54); methylenetetrahydrofolate reductase [NAD(P)H] (EC 1.5.1.20). Genes: metF (DMB65_05970, A0A2V4BR14)
  (6S)-5-methyl-5,6,7,8-tetrahydrofolate + NAD(+) = (6R)-5,10-methylene-5,6,7,8-tetrahydrofolate + NADH + H(+) [RHEA:19821]
Member: methenyltetrahydrofolate cyclohydrolase (EC 3.5.4.9); methylenetetrahydrofolate dehydrogenase (NADP(+)) (EC 1.5.1.5). Genes: folD (DMB65_05760, A0A2V4BTU8)
  (6R)-5,10-methenyltetrahydrofolate + H2O = (6R)-10-formyltetrahydrofolate + H(+) [RHEA:23700]
  (6R)-5,10-methylene-5,6,7,8-tetrahydrofolate + NADP(+) = (6R)-5,10-methenyltetrahydrofolate + NADPH [RHEA:22812]
